Vitamin B6 metabolism - Catenovulum adriaticum
KEGG pathway catt00750
Organism: Catenovulum adriaticum (Prokaryotes > Bacteria > other Gammaproteobacteria > Catenovulum)
Genes are placed on KEGG's reference pathway by orthology. The organism may not use every step.
Class: Metabolism > Metabolism of cofactors and vitamins

[Pyridoxal phosphate biosynthesis, erythrose-4P => pyridoxal-P (module M00124, complete in this genome)]
(1) D-Erythrose 4-phosphate <=> 4-Phospho-D-erythronate. D-Erythrose 4-phosphate + NAD+ + H2O <=> 4-Phospho-D-erythronate + NADH + H+ (R01825, EC 1.2.1.72). Catalysed by D-erythrose 4-phosphate dehydrogenase: epd (OLW01_16930).
(2) 4-Phospho-D-erythronate <=> 2-Oxo-3-hydroxy-4-phosphobutanoate. 4-Phospho-D-erythronate + NAD+ <=> 2-Oxo-3-hydroxy-4-phosphobutanoate + NADH + H+ (R04210, EC 1.1.1.290). Catalysed by erythronate-4-phosphate dehydrogenase: OLW01_08750.
(3) 2-Oxo-3-hydroxy-4-phosphobutanoate <=> O-Phospho-4-hydroxy-L-threonine. O-Phospho-4-hydroxy-L-threonine + 2-Oxoglutarate <=> 2-Oxo-3-hydroxy-4-phosphobutanoate + L-Glutamate (R05085, EC 2.6.1.52). Catalysed by phosphoserine aminotransferase: OLW01_05125, serC (OLW01_06415).
(4) O-Phospho-4-hydroxy-L-threonine => 2-Amino-3-oxo-4-phosphonooxybutyrate. O-Phospho-4-hydroxy-L-threonine + NAD+ <=> 2-Amino-3-oxo-4-phosphonooxybutyrate + NADH + H+ (R05681, EC 1.1.1.262). Catalysed by 4-hydroxythreonine-4-phosphate dehydrogenase: pdxA (OLW01_00750).
(5) 2-Amino-3-oxo-4-phosphonooxybutyrate => 3-Amino-2-oxopropyl phosphate. 2-Amino-3-oxo-4-phosphonooxybutyrate <=> 3-Amino-2-oxopropyl phosphate + CO2 (R07406, EC 1.1.1.262). Catalysed by 4-hydroxythreonine-4-phosphate dehydrogenase: pdxA.
(6) 3-Amino-2-oxopropyl phosphate => Pyridoxine phosphate. 3-Amino-2-oxopropyl phosphate + 1-Deoxy-D-xylulose 5-phosphate <=> Pyridoxine phosphate + Orthophosphate + 2 H2O (R05838, EC 2.6.99.2). Catalysed by pyridoxine 5-phosphate synthase: pdxJ (OLW01_16910).
(7) Pyridoxine phosphate => Pyridoxal phosphate. Pyridoxine phosphate + Oxygen <=> Hydrogen peroxide + Pyridoxal phosphate (R00278, EC 1.4.3.5). Catalysed by pyridoxamine 5'-phosphate oxidase: pdxH (OLW01_04505).

[Further reactions]
- O-Phospho-4-hydroxy-L-threonine => 4-Hydroxy-L-threonine. O-Phospho-4-hydroxy-L-threonine + H2O <=> 4-Hydroxy-L-threonine + Orthophosphate (R05086, EC 4.2.3.1). Catalysed by threonine synthase: thrC (OLW01_04535).
- Pyridoxine <=> Pyridoxal. Pyridoxine + Oxygen <=> Pyridoxal + Hydrogen peroxide (R01711, EC 1.4.3.5). Catalysed by pyridoxamine 5'-phosphate oxidase: pdxH.
- Pyridoxamine phosphate => Pyridoxal phosphate. Pyridoxamine phosphate + H2O + Oxygen <=> Pyridoxal phosphate + Ammonia + Hydrogen peroxide (R00277, EC 1.4.3.5). Catalysed by pyridoxamine 5'-phosphate oxidase: pdxH.
- Pyridoxamine <=> Pyridoxal. Pyridoxamine + H2O + Oxygen <=> Pyridoxal + Ammonia + Hydrogen peroxide (R01710, EC 1.4.3.5). Catalysed by pyridoxamine 5'-phosphate oxidase: pdxH.

[Modules complete in this genome]
- Pyridoxal phosphate biosynthesis, erythrose-4P => pyridoxal-P (M00124)
